Lipopolysaccharide biosynthesis - Conchiformibius kuhniae
KEGG pathway ckh00540
Organism: Conchiformibius kuhniae (Prokaryotes > Bacteria > Betaproteobacteria > Conchiformibius)
Genes are placed on KEGG's reference pathway by orthology. The organism may not use every step.
Class: Metabolism > Glycan biosynthesis and metabolism

## KDO2-lipid A biosynthesis, Raetz pathway, LpxL-LpxM type (module M00060, partly present)
(1) UDP-N-acetyl-alpha-D-glucosamine => UDP-3-O-(3-hydroxytetradecanoyl)-N-acetylglucosamine. (3R)-3-Hydroxytetradecanoyl-[acyl-carrier protein] + UDP-N-acetyl-alpha-D-glucosamine <=> Acyl-carrier protein + UDP-3-O-(3-hydroxytetradecanoyl)-N-acetylglucosamine (R04567, EC 2.3.1.129). Catalysed by UDP-N-acetylglucosamine acyltransferase: lpxA (LVJ77_07990).
(2) UDP-3-O-(3-hydroxytetradecanoyl)-N-acetylglucosamine => UDP-3-O-(3-hydroxytetradecanoyl)-D-glucosamine. UDP-3-O-(3-hydroxytetradecanoyl)-N-acetylglucosamine + H2O <=> UDP-3-O-(3-hydroxytetradecanoyl)-D-glucosamine + Acetate (R04587, EC 3.5.1.108). Catalysed by UDP-3-O-[3-hydroxymyristoyl] N-acetylglucosamine deacetylase: lpxC (LVJ77_07980).
(3) UDP-3-O-(3-hydroxytetradecanoyl)-D-glucosamine => UDP-2,3-bis(3-hydroxytetradecanoyl)glucosamine. Reaction R04550. No gene is listed for this step.
(4) UDP-2,3-bis(3-hydroxytetradecanoyl)glucosamine => Lipid X. UDP-2,3-bis(3-hydroxytetradecanoyl)glucosamine + H2O <=> UMP + Lipid X (R04549, EC 3.6.1.54). Catalysed by UDP-2,3-diacylglucosamine hydrolase: LVJ77_11035.
(5) UDP-2,3-bis(3-hydroxytetradecanoyl)glucosamine + Lipid X => Lipid A disaccharide. Reaction R04606. No gene is listed for this step.
(6) Lipid A disaccharide => 2,3,2'3'-Tetrakis(3-hydroxytetradecanoyl)-D-glucosaminyl-1,6-beta-D-glucosamine 1,4'-bisphosphate. ATP + Lipid A disaccharide <=> ADP + 2,3,2'3'-Tetrakis(3-hydroxytetradecanoyl)-D-glucosaminyl-1,6-beta-D-glucosamine 1,4'-bisphosphate (R04657, EC 2.7.1.130). Catalysed by tetraacyldisaccharide 4'-kinase: lpxK (LVJ77_05970).
(7) 2,3,2'3'-Tetrakis(3-hydroxytetradecanoyl)-D-glucosaminyl-1,6-beta-D-glucosamine 1,4'-bisphosphate => 3-Deoxy-D-manno-octulosonyl-lipid IV(A). Reaction R04658. No gene is listed for this step.
(8) 3-Deoxy-D-manno-octulosonyl-lipid IV(A) => KDO2-lipid IVA. Reaction R05074. No gene is listed for this step.
(9) KDO2-lipid IVA => Lauroyl-KDO2-lipid IV(A). Dodecanoyl-[acyl-carrier protein] + KDO2-lipid IVA <=> Lauroyl-KDO2-lipid IV(A) + Acyl-carrier protein (R05146, EC 2.3.1.241). Catalysed by Kdo2-lipid IVA lauroyltransferase/acyltransferase: LVJ77_01670, LVJ77_02425.
(10) Lauroyl-KDO2-lipid IV(A) => KDO2-lipid A. Reaction R05075. No gene is listed for this step.

## Further reactions
  D-Arabinose 5-phosphate => 3-Deoxy-D-manno-octulosonate 8-phosphate. 3-Deoxy-D-manno-octulosonate 8-phosphate + Orthophosphate <=> Phosphoenolpyruvate + D-Arabinose 5-phosphate + H2O (R03254, EC 2.5.1.55). Catalysed by 2-dehydro-3-deoxyphosphooctonate aldolase (KDO 8-P synthase): kdsA (LVJ77_04300).
  3-Deoxy-D-manno-octulosonate 8-phosphate => 3-Deoxy-D-manno-octulosonate. 3-Deoxy-D-manno-octulosonate 8-phosphate + H2O <=> 3-Deoxy-D-manno-octulosonate + Orthophosphate (R03350, EC 3.1.3.45). Catalysed by 3-deoxy-D-manno-octulosonate 8-phosphate phosphatase (KDO 8-P phosphatase): LVJ77_00785.
  Sedoheptulose 7-phosphate <=> D-glycero-beta-D-manno-Heptose 7-phosphate (R05645, EC 5.3.1.28). Catalysed by D-sedoheptulose 7-phosphate isomerase: LVJ77_05555.
  D-glycero-beta-D-manno-Heptose 7-phosphate => D-glycero-beta-D-manno-Heptose 1,7-bisphosphate. ATP + D-glycero-beta-D-manno-Heptose 7-phosphate <=> ADP + D-glycero-beta-D-manno-Heptose 1,7-bisphosphate (R05646, EC 2.7.1.167). Catalysed by D-glycero-beta-D-manno-heptose-7-phosphate kinase: rfaE1 (LVJ77_11700).
  D-glycero-beta-D-manno-Heptose 1,7-bisphosphate => D-glycero-beta-D-manno-Heptose 1-phosphate. D-glycero-beta-D-manno-Heptose 1,7-bisphosphate + H2O <=> D-glycero-beta-D-manno-Heptose 1-phosphate + Orthophosphate (R05647, EC 3.1.3.82). Catalysed by D-glycero-D-manno-heptose 1,7-bisphosphate phosphatase: gmhB (LVJ77_11200).
  D-glycero-beta-D-manno-Heptose 1-phosphate => ADP-D-glycero-beta-D-manno-heptose. ATP + D-glycero-beta-D-manno-Heptose 1-phosphate <=> Diphosphate + ADP-D-glycero-beta-D-manno-heptose (R05644, EC 2.7.7.70). Catalysed by D-glycero-beta-D-manno-heptose 1-phosphate adenylyltransferase: rfaE2 (LVJ77_05155).
  Sedoheptulose 7-phosphate <=> D-glycero-alpha-D-manno-Heptose 7-phosphate (R09769, EC 5.3.1.28). Catalysed by D-sedoheptulose 7-phosphate isomerase: LVJ77_05555.
  D-glycero-alpha-D-manno-Heptose 1,7-bisphosphate => D-glycero-alpha-D-manno-Heptose 1-phosphate. D-glycero-alpha-D-manno-Heptose 1,7-bisphosphate + H2O <=> D-glycero-alpha-D-manno-Heptose 1-phosphate + Orthophosphate (R09771, EC 3.1.3.83). Catalysed by D-glycero-D-manno-heptose 1,7-bisphosphate phosphatase: gmhB.
  Octadecanoyl-[acyl-carrier protein] + H. pylori KDO2-lipid IVA <=> Stearoyl-KDO2-lipid IVA + Acyl-carrier protein (R12193, EC 2.3.1.-). Catalysed by Kdo2-lipid IVA lauroyltransferase/acyltransferase: LVJ77_01670, LVJ77_02425.
  D-Arabinose 5-phosphate <=> D-Ribulose 5-phosphate (R01530, EC 5.3.1.13). Catalysed by arabinose-5-phosphate isomerase: LVJ77_01070.

## Other genes on the map
  waaC (LVJ77_08155): lipopolysaccharide heptosyltransferase I [K02841; EC 2.4.99.23]
  waaF (LVJ77_04440): lipopolysaccharide heptosyltransferase II [K02843; EC 2.4.99.24]
